# Ribosome - Dactylosporangium fulvum
KEGG pathway dfu03010
Organism: Dactylosporangium fulvum (Prokaryotes > Bacteria > Actinomycetota > Dactylosporangium)
Genes are placed on KEGG's reference pathway by orthology. The organism may not use every step.
Class: Genetic Information Processing > Translation

[Genes]
- rpsA (Dfulv_37380): 30S ribosomal protein S1 [K02945]
- rpsB (Dfulv_07865): 30S ribosomal protein S2 [K02967]
- rpsC (Dfulv_44360): 30S ribosomal protein S3 [K02982]
- rpsD (Dfulv_44250): 30S ribosomal protein S4 [K02986]
- rpsD (Dfulv_04770): 30S ribosomal protein S4 [K02986]
- rpsE (Dfulv_44305): 30S ribosomal protein S5 [K02988]
- rpsF (Dfulv_48200): 30S ribosomal protein S6 [K02990]
- rpsG (Dfulv_44410): 30S ribosomal protein S7 [K02992]
- rpsH (Dfulv_44320): 30S ribosomal protein S8 [K02994]
- rpsI (Dfulv_44180): 30S ribosomal protein S9 [K02996]
- rpsJ (Dfulv_44395): 30S ribosomal protein S10 [K02946]
- rpsK (Dfulv_44255): 30S ribosomal protein S11 [K02948]
- rpsL (Dfulv_44415): 30S ribosomal protein S12 [K02950]
- rpsL (Dfulv_46430): 30S ribosomal protein S12 [K02950]
- rpsM (Dfulv_44260): 30S ribosomal protein S13 [K02952]
- Dfulv_44325: type Z 30S ribosomal protein S14 [K02954]
- rpsO (Dfulv_08115): 30S ribosomal protein S15 [K02956]
- rpsP (Dfulv_07750): 30S ribosomal protein S16 [K02959]
- rpsQ (Dfulv_44345): 30S ribosomal protein S17 [K02961]
- rpsR (Dfulv_48190): 30S ribosomal protein S18 [K02963]
- rpsS (Dfulv_44370): 30S ribosomal protein S19 [K02965]
- rpsT (Dfulv_42045): 30S ribosomal protein S20 [K02968]
- rplA (Dfulv_44460): 50S ribosomal protein L1 [K02863]
- rplB (Dfulv_44375): 50S ribosomal protein L2 [K02886]
- rplC (Dfulv_44390): 50S ribosomal protein L3 [K02906]
- rplD (Dfulv_44385): 50S ribosomal protein L4 [K02926]
- rplE (Dfulv_44330): 50S ribosomal protein L5 [K02931]
- rplF (Dfulv_44315): 50S ribosomal protein L6 [K02933]
- rplL (Dfulv_44440): 50S ribosomal protein L7/L12 [K02935]
- rplI (Dfulv_48185): 50S ribosomal protein L9 [K02939]
- rplJ (Dfulv_44445): 50S ribosomal protein L10 [K02864]
- rplK (Dfulv_44465): 50S ribosomal protein L11 [K02867]
- rplM (Dfulv_44185): 50S ribosomal protein L13 [K02871]
- rplN (Dfulv_44340): 50S ribosomal protein L14 [K02874]
- rplO (Dfulv_44295): 50S ribosomal protein L15 [K02876]
- rplP (Dfulv_44355): 50S ribosomal protein L16 [K02878]
- rplQ (Dfulv_44240): 50S ribosomal protein L17 [K02879]
- rplR (Dfulv_44310): 50S ribosomal protein L18 [K02881]
- rplS (Dfulv_07770): 50S ribosomal protein L19 [K02884]
- rplT (Dfulv_36785): 50S ribosomal protein L20 [K02887]
- rplU (Dfulv_42135): 50S ribosomal protein L21 [K02888]
- rplV (Dfulv_44365): 50S ribosomal protein L22 [K02890]
- rplW (Dfulv_44380): 50S ribosomal protein L23 [K02892]
- rplX (Dfulv_44335): 50S ribosomal protein L24 [K02895]
- Dfulv_04945: 50S ribosomal protein L25/general stress protein Ctc [K02897]
- rpmA (Dfulv_42130): 50S ribosomal protein L27 [K02899]
- rpmB (Dfulv_07580): 50S ribosomal protein L28 [K02902]
- rpmC (Dfulv_44350): 50S ribosomal protein L29 [K02904]
- rpmD (Dfulv_44300): 50S ribosomal protein L30 [K02907]
- rpmE (Dfulv_06715): 50S ribosomal protein L31 [K02909]
- rpmF (Dfulv_07615): 50S ribosomal protein L32 [K02911]
- rpmG (Dfulv_44495): 50S ribosomal protein L33 [K02913]
- rpmH (Dfulv_48380): 50S ribosomal protein L34 [K02914]
- rpmI (Dfulv_36790): 50S ribosomal protein L35 [K02916]
- rpmJ (Dfulv_44265): 50S ribosomal protein L36 [K02919]
- Dfulv_02700: 16S ribosomal RNA [K01977]
- Dfulv_36505: 23S ribosomal RNA [K01980]
- Dfulv_02705: 23S ribosomal RNA [K01980]
- rrf (Dfulv_02710): 5S ribosomal RNA [K01985]
